A KEGG organism pathway
Organism: Parabacteroides distasonis (Prokaryotes > Bacteria > Bacteroidota > Parabacteroides)
Projected from a reference pathway through KEGG orthologs, so not all of it need apply to this organism.

[Reactions]
L-Glutamate => L-Glutamyl 5-phosphate. ATP + L-Glutamate <=> ADP + L-Glutamyl 5-phosphate (R00239, EC 2.7.2.11). Catalysed by glutamate 5-kinase: BDI_2256.
L-Glutamyl 5-phosphate => L-Glutamate 5-semialdehyde. L-Glutamate 5-semialdehyde + Orthophosphate + NADP+ <=> L-Glutamyl 5-phosphate + NADPH + H+ (R03313, EC 1.2.1.41). Catalysed by glutamate-5-semialdehyde dehydrogenase: BDI_2257.

This pathway is Carbapenem biosynthesis - Parabacteroides distasonis.
KEGG pathway pdi00332
Class: Metabolism > Biosynthesis of other secondary metabolites
